# Protein homeostasis > protein quality control > ribosome-associated chaperone activities > NAC chaperone heterodimer > subunit alpha

Organism: Carica papaya
Source: MapMan bin assignment (PLAZA 5.0)

Genes assigned to this bin (2):
- Cpa.g.sc3.162
- Cpa.g.sc33.158

Identifier: 19.1.2.1.1
Parent bin: Protein homeostasis > protein quality control > ribosome-associated chaperone activities > NAC chaperone heterodimer
